Nitrogen metabolism - Corynebacterium suranareeae
KEGG pathway csur00910
Organism: Corynebacterium suranareeae (Prokaryotes > Bacteria > Actinomycetota > Corynebacterium)
Projected from a reference pathway through KEGG orthologs, so not all of it need apply to this organism.
Class: Metabolism > Energy metabolism

The biological process of the nitrogen cycle is a complex interplay among different microorganisms catalyzing different reactions, where nitrogen is found in various oxidation states ranging from +5 in nitrate to -3 in ammonia. The core nitrogen cycle involves four reduction pathways and two oxidation pathways. Nitrogen fixation is the process of reducing atmospheric molecular nitrogen to ammonia, a biologically useful reduced form incorporated into amino acids and other vital compounds. The ability of fixing atmospheric nitrogen by the nitrogenase enzyme complex is present in restricted prokaryotes (diazotrophs). The other reduction pathways are assimilatory nitrate reduction and dissimilatory nitrate reduction both for conversion to ammonia, and denitrification. Denitrification is a respiration in which nitrate or nitrite is reduced as a terminal electron acceptor under low oxygen or anoxic conditions, producing gaseous nitrogen compounds (N2, NO and N2O) to the atmosphere. The two oxidation pathways are nitrification and anaerobic ammonium oxidation (anammox). Nitrification is the oxidation of ammonia (NH3) with oxygen into nitrite followed by the oxidation of nitrite into nitrate. The first step is performed by ammonia-oxidizing microorganisms (e.g., Nitrosomonas and Nitrosococcus) and the second step by nitrite-oxidizing microorganisms (e.g., Nitrobacter). Anammox is a biochemical process of oxidizing ammonium (NH4+) into dinitrogen gas (N2) using nitrite as an electron acceptor. It occurs in the anammoxosome, a membrane bound compartment inside the cytoplasm, of anammox bacteria (e.g., Planctomycetes).

Denitrification, nitrate => nitrogen (module M00529, partly present):
Step 1: Nitrate <=> Nitrite. Nitrite + Acceptor + H2O <=> Nitrate + Reduced acceptor (R00798, EC 1.7.99.-). Catalysed by nitrate reductase / nitrite oxidoreductase, alpha subunit: N24_1311; nitrate reductase / nitrite oxidoreductase, beta subunit: N24_1310; nitrate reductase gamma subunit: narI (N24_1308).
Step 2: Nitrite => Nitric oxide. Nitric oxide + H2O + Ferricytochrome c <=> Nitrite + Ferrocytochrome c + H+ (R00783, EC 1.7.2.1). Catalysed by nitrite reductase (NO-forming): N24_3035. Alternatively: Nitric oxide + H2O + Oxidized azurin <=> Nitrite + Reduced azurin + H+ (R00785, EC 1.7.2.1). Catalysed by nitrite reductase (NO-forming): N24_3035.
Step 3: Nitric oxide => Nitrous oxide. Reaction R00294. No gene is listed for this step.
Step 4: Nitrous oxide => Nitrogen. Reaction R02804. No gene is listed for this step.

Further reactions:
- Nitrate => Nitrite. Nitrate + Hydroquinone <=> Nitrite + Quinone + H2O (R09497, EC 1.7.5.1). Catalysed by nitrate reductase / nitrite oxidoreductase, alpha subunit: N24_1311; nitrate reductase / nitrite oxidoreductase, beta subunit: N24_1310; nitrate reductase gamma subunit: narI.
- Ammonia => L-Glutamine. ATP + L-Glutamate + Ammonia <=> ADP + Orthophosphate + L-Glutamine (R00253, EC 6.3.1.2). Catalysed by glutamine synthetase: glnA (N24_2284), glnA2 (N24_2296).
- L-Glutamate <=> Ammonia. L-Glutamate + NADP+ + H2O <=> 2-Oxoglutarate + Ammonia + NADPH + H+ (R00248, EC 1.4.1.13, 1.4.1.4). Catalysed by glutamate dehydrogenase (NADP+): gdh (N24_2155); glutamate synthase (NADPH) large chain: gltB (N24_0300); glutamate synthase (NADPH) small chain: gltD (N24_0301).
- L-Glutamine => L-Glutamate. 2 L-Glutamate + NADP+ <=> L-Glutamine + 2-Oxoglutarate + NADPH + H+ (R00114, EC 1.4.1.13). Catalysed by glutamate synthase (NADPH) large chain: gltB; glutamate synthase (NADPH) small chain: gltD.
- CO2 => HCO3-. HCO3- + H+ <=> CO2 + H2O (R10092, EC 4.2.1.1). Catalysed by carbonic anhydrase: bca (N24_2752).
- 2-Nitropropane => Nitrite. Ethylnitronate + Oxygen + Reduced FMN <=> Acetaldehyde + Nitrite + FMN + H2O (R00025, EC 1.13.12.16). Catalysed by nitronate monooxygenase: N24_1056.

Other genes on the map:
- N24_1312: nitrate/nitrite transporter [K02575]
